Chorismate biosynthesis in Sporolactobacillus shoreae

Class: Metabolic intermediate biosynthesis. Proteins placed by automatic annotation (unreviewed entries).

Sub-pathway: chorismate from D-erythrose 4-phosphate and phosphoenolpyruvate
Step 2 of 7: 3-dehydroquinate synthase (EC 4.2.3.4). Genes: aroB (E4665_03610, A0A4Z0GT20)
  7-phospho-2-dehydro-3-deoxy-D-arabino-heptonate = 3-dehydroquinate + phosphate [RHEA:21968]
Step 3 of 7: 3-dehydroquinate dehydratase (EC 4.2.1.10). Genes: aroD (E4665_03590, A0A4Z0GQB0)
  3-dehydroquinate = 3-dehydroshikimate + H2O [RHEA:21096]
Step 4 of 7: shikimate dehydrogenase (NADP(+)) (EC 1.1.1.25). Genes: aroE (E4665_03600, A0A4Z0GSM3)
  shikimate + NADP(+) = 3-dehydroshikimate + NADPH + H(+) [RHEA:17737]
Step 5 of 7: shikimate kinase (EC 2.7.1.71). Genes: aroK (E4665_08435, A0A4Z0GPD5)
  shikimate + ATP = 3-phosphoshikimate + ADP + H(+) [RHEA:13121]
Step 6 of 7: 3-phosphoshikimate 1-carboxyvinyltransferase (EC 2.5.1.19). Genes: aroA (E4665_08425, A0A4Z0GMJ7)
  3-phosphoshikimate + phosphoenolpyruvate = 5-O-(1-carboxyvinyl)-3-phosphoshikimate + phosphate [RHEA:21256]
Step 7 of 7: chorismate synthase (EC 4.2.3.5). Genes: aroC (E4665_08415, A0A4Z0GMH0)
  5-O-(1-carboxyvinyl)-3-phosphoshikimate = chorismate + phosphate [RHEA:21020]
